A KEGG organism pathway
Organism: Mariniflexile litorale (Prokaryotes > Bacteria > Bacteroidota > Mariniflexile)
The steps and any description are KEGG's general ones. This genome's genes are matched to them by orthology.
Only part of this genome's gene assignments is listed here.

Reactions
* (S)-3-Hydroxyhexadecanoyl-CoA <=> 3-Oxopalmitoyl-CoA. (S)-3-Hydroxyhexadecanoyl-CoA + NAD+ <=> 3-Oxopalmitoyl-CoA + NADH + H+ (R04737, EC 1.1.1.35). Catalysed by 3-hydroxyacyl-CoA dehydrogenase: QLS71_011090.
* 3-Oxopalmitoyl-CoA <=> Tetradecanoyl-CoA + Acetyl-CoA. Tetradecanoyl-CoA + Acetyl-CoA <=> CoA + 3-Oxopalmitoyl-CoA (R03991, EC 2.3.1.16). Catalysed by acetyl-CoA acyltransferase: QLS71_011085.
* (S)-3-Hydroxytetradecanoyl-CoA <=> 3-Oxotetradecanoyl-CoA. (S)-3-Hydroxytetradecanoyl-CoA + NAD+ <=> 3-Oxotetradecanoyl-CoA + NADH (R04739, EC 1.1.1.35). Catalysed by 3-hydroxyacyl-CoA dehydrogenase: QLS71_011090.
* 3-Oxotetradecanoyl-CoA <=> Lauroyl-CoA + Acetyl-CoA. Lauroyl-CoA + Acetyl-CoA <=> CoA + 3-Oxotetradecanoyl-CoA (R03858, EC 2.3.1.16). Catalysed by acetyl-CoA acyltransferase: QLS71_011085.
* (S)-3-Hydroxydodecanoyl-CoA <=> 3-Oxododecanoyl-CoA. (S)-3-Hydroxydodecanoyl-CoA + NAD+ <=> 3-Oxododecanoyl-CoA + NADH + H+ (R04741, EC 1.1.1.35). Catalysed by 3-hydroxyacyl-CoA dehydrogenase: QLS71_011090.
* 3-Oxododecanoyl-CoA <=> Decanoyl-CoA + Acetyl-CoA. Decanoyl-CoA + Acetyl-CoA <=> CoA + 3-Oxododecanoyl-CoA (R04742, EC 2.3.1.16). Catalysed by acetyl-CoA acyltransferase: QLS71_011085.
* (S)-Hydroxydecanoyl-CoA <=> 3-Oxodecanoyl-CoA. (S)-Hydroxydecanoyl-CoA + NAD+ <=> 3-Oxodecanoyl-CoA + NADH + H+ (R04743, EC 1.1.1.35). Catalysed by 3-hydroxyacyl-CoA dehydrogenase: QLS71_011090.
* 3-Oxodecanoyl-CoA <=> Octanoyl-CoA + Acetyl-CoA. Octanoyl-CoA + Acetyl-CoA <=> CoA + 3-Oxodecanoyl-CoA (R03778, EC 2.3.1.16). Catalysed by acetyl-CoA acyltransferase: QLS71_011085.
* (S)-3-Hydroxyoctanoyl-CoA <=> 3-Oxooctanoyl-CoA. (S)-3-Hydroxyoctanoyl-CoA + NAD+ <=> 3-Oxooctanoyl-CoA + NADH + H+ (R04745, EC 1.1.1.35). Catalysed by 3-hydroxyacyl-CoA dehydrogenase: QLS71_011090.
* 3-Oxooctanoyl-CoA <=> Hexanoyl-CoA + Acetyl-CoA. Hexanoyl-CoA + Acetyl-CoA <=> CoA + 3-Oxooctanoyl-CoA (R04747, EC 2.3.1.16). Catalysed by acetyl-CoA acyltransferase: QLS71_011085.
* (S)-Hydroxyhexanoyl-CoA <=> 3-Oxohexanoyl-CoA. (S)-Hydroxyhexanoyl-CoA + NAD+ <=> 3-Oxohexanoyl-CoA + NADH + H+ (R04748, EC 1.1.1.35). Catalysed by 3-hydroxyacyl-CoA dehydrogenase: QLS71_011090.
* 3-Oxohexanoyl-CoA <=> Butanoyl-CoA + Acetyl-CoA. Acetyl-CoA + Butanoyl-CoA <=> CoA + 3-Oxohexanoyl-CoA (R01177, EC 2.3.1.16, 2.3.1.9). Catalysed by acetyl-CoA C-acetyltransferase: QLS71_000060; acetyl-CoA acyltransferase: QLS71_011085.
* (S)-3-Hydroxybutanoyl-CoA <=> Acetoacetyl-CoA. (S)-3-Hydroxybutanoyl-CoA + NAD+ <=> Acetoacetyl-CoA + NADH + H+ (R01975, EC 1.1.1.35). Catalysed by 3-hydroxyacyl-CoA dehydrogenase: QLS71_011090.
* Acetoacetyl-CoA <=> Acetyl-CoA. 2 Acetyl-CoA <=> CoA + Acetoacetyl-CoA (R00238, EC 2.3.1.16, 2.3.1.9). Catalysed by acetyl-CoA C-acetyltransferase: QLS71_000060; acetyl-CoA acyltransferase: QLS71_011085.
* Hexadecanoic acid <=> Palmitoyl-CoA. ATP + Hexadecanoic acid + CoA <=> AMP + Palmitoyl-CoA + Diphosphate (R01280, EC 6.2.1.3). Catalysed by long-chain-fatty-acid---CoA ligase: QLS71_011100.
* Glutaryl-CoA => Crotonoyl-CoA. Glutaryl-CoA + FAD <=> FADH2 + Crotonoyl-CoA + CO2 (R02487, EC 1.3.8.6). Catalysed by glutaryl-CoA dehydrogenase: QLS71_005210.
* Aldehyde <=> Fatty acid. Aldehyde + NAD+ + H2O <=> Fatty acid + NADH + H+ (R00631, EC 1.2.1.3). Catalysed by aldehyde dehydrogenase (NAD+): QLS71_017110.

Name of this pathway: Fatty acid degradation - Mariniflexile litorale
KEGG pathway mlil00071
Class: Metabolism > Lipid metabolism

Modules complete in this genome
* beta-Oxidation, acyl-CoA synthesis (M00086)
